Hexose metabolism in Poecilia mexicana

Class: Carbohydrate metabolism. Proteins placed by automatic annotation (unreviewed entries).

Member: aldose 1-epimerase (EC 5.1.3.3). Genes: ENSPMEG00000010815.1 (A0A3B3YIE7)
  alpha-D-glucose = beta-D-glucose [RHEA:10264]
  alpha-D-galactose = beta-D-galactose [RHEA:28675]
Member: hexokinase (EC 2.7.1.1); glucokinase (EC 2.7.1.2). Genes: ENSPMEG00000003968.1 (A0A3B3WJ82), ENSPMEG00000006657.1 (A0A3B3WRD4), ENSPMEG00000015048.1 (A0A3B3XCJ7), ENSPMEG00000015114.1 (A0A3B3XCP1), ENSPMEG00000004761.1 (A0A3B3Y7J4)
  D-glucose + ATP = D-glucose 6-phosphate + ADP + H(+) [RHEA:17825]
  a D-hexose + ATP = a D-hexose 6-phosphate + ADP + H(+) [RHEA:22740]
Member: hexokinase (EC 2.7.1.1); glucokinase (EC 2.7.1.2). Genes: ENSPMEG00000009928.1 (A0A3B3WZK0)
  D-glucose + ATP = D-glucose 6-phosphate + ADP + H(+) [RHEA:17825]
  a D-hexose + ATP = a D-hexose 6-phosphate + ADP + H(+) [RHEA:22740]
  D-fructose + ATP = D-fructose 6-phosphate + ADP + H(+) [RHEA:16125]
Member: hexokinase (EC 2.7.1.1); glucokinase (EC 2.7.1.2). Genes: ENSPMEG00000003262.1 (A0A3B3WH69)
  D-glucose + ATP = D-glucose 6-phosphate + ADP + H(+) [RHEA:17825]
  a D-hexose + ATP = a D-hexose 6-phosphate + ADP + H(+) [RHEA:22740]
  D-fructose + ATP = D-fructose 6-phosphate + ADP + H(+) [RHEA:16125]
  D-mannose + ATP = D-mannose 6-phosphate + ADP + H(+) [RHEA:11028]
